Organism: Abiotrophia defectiva ATCC 49176. Proteins placed by automatic annotation (unreviewed entries).

Member: glycine hydroxymethyltransferase (EC 2.1.2.1). Genes: glyA (GCWU000182_000444, W1Q4H1)
  (6R)-5,10-methylene-5,6,7,8-tetrahydrofolate + glycine + H2O = (6S)-5,6,7,8-tetrahydrofolate + L-serine [RHEA:15481]
Member: methylenetetrahydrofolate reductase (NADH) (EC 1.5.1.54); methylenetetrahydrofolate reductase [NAD(P)H] (EC 1.5.1.20). Genes: GCWU000182_001174 (W1Q2Z3)
  (6S)-5-methyl-5,6,7,8-tetrahydrofolate + NAD(+) = (6R)-5,10-methylene-5,6,7,8-tetrahydrofolate + NADH + H(+) [RHEA:19821]
Member: formate--tetrahydrofolate ligase (EC 6.3.4.3). Genes: fhs (GCWU000182_001077, W1Q387)
  (6S)-5,6,7,8-tetrahydrofolate + formate + ATP = (6R)-10-formyltetrahydrofolate + ADP + phosphate [RHEA:20221]
Member: methylenetetrahydrofolate dehydrogenase (NADP(+)) (EC 1.5.1.5); methenyltetrahydrofolate cyclohydrolase (EC 3.5.4.9). Genes: folD (GCWU000182_000506, W1Q4I2)
  (6R)-5,10-methylene-5,6,7,8-tetrahydrofolate + NADP(+) = (6R)-5,10-methenyltetrahydrofolate + NADPH [RHEA:22812]
  (6R)-5,10-methenyltetrahydrofolate + H2O = (6R)-10-formyltetrahydrofolate + H(+) [RHEA:23700]

Pathway: tetrahydrofolate interconversion (one-carbon metabolism) in Abiotrophia defectiva ATCC 49176.
